Protein biosynthesis > ribosome biogenesis > large ribosomal subunit (LSU) > LSU proteome > component RPP0
Citrus clementina, MapMan bin assignment (PLAZA 5.0)

Identifier: 17.1.2.1.45
Parent bin: Protein biosynthesis > ribosome biogenesis > large ribosomal subunit (LSU) > LSU proteome

Genes assigned to this bin (2):
- LOC18045477 (60S acidic ribosomal protein P0)
- LOC18045478 (60S acidic ribosomal protein P0)
